Acetyl-CoA biosynthesis in Capsella grandiflora

Organism: Capsella grandiflora. PlantSEED functional roles with their genes and reactions; genes were assigned by protein similarity to curated Arabidopsis enzymes.

ATP-citrate (pro-S-)-lyase, subunit 1 (EC 2.3.3.8)
  genes: Cagra.15036s0037.1, Cagra.4395s0129.1, Cagra.21437s0004.1
  ATP + CoA + Citrate <=> ADP + Phosphate + Acetyl-CoA + Oxaloacetate
ATP-citrate (pro-S-)-lyase, subunit 2 (EC 2.3.3.8)
  genes: Cagra.3271s0003.1, Cagra.0133s0012.1
  ATP + CoA + Citrate <=> ADP + Phosphate + Acetyl-CoA + Oxaloacetate
Dihydrolipoamide acetyltransferase component of pyruvate dehydrogenase complex (EC 2.3.1.12)
  genes: Cagra.1889s0010.1, Cagra.1262s0038.1, Cagra.0736s0031.1, Cagra.0167s0010.1, Cagra.13886s0002.1
  NAD + CoA + Pyruvate <=> NADH + CO2 + Acetyl-CoA
Dihydrolipoamide dehydrogenase of pyruvate dehydrogenase complex (EC 1.8.1.4)
  genes: Cagra.4396s0002.1, Cagra.0053s0008.1
  NAD + CoA + Pyruvate <=> NADH + CO2 + Acetyl-CoA
Pyruvate dehydrogenase E1 component alpha subunit (EC 1.2.4.1)
  genes: Cagra.0605s0005.1, Cagra.10840s0012.1, Cagra.5017s0013.1, Cagra.1968s0054.1
  NAD + CoA + Pyruvate <=> NADH + CO2 + Acetyl-CoA
Pyruvate dehydrogenase E1 component beta subunit (EC 1.2.4.1)
  genes: Cagra.7393s0013.1, Cagra.3346s0010.1, Cagra.5647s0003.1
  NAD + CoA + Pyruvate <=> NADH + CO2 + Acetyl-CoA
Acetyl-coenzyme A synthetase (EC 6.2.1.1)
  genes: Cagra.6019s0004.1
  ATP + CoA + Acetate <=> PPi + AMP + Acetyl-CoA
L-lactate dehydrogenase (EC 1.1.1.27)
  genes: Cagra.3356s0019.1
  NAD + L-Lactate <=> NADH + Pyruvate + H+
Pyruvate decarboxylase (EC 4.1.1.1)
  genes: Cagra.0844s0003.1, Cagra.1629s0068.1, Cagra.4082s0013.1
  Pyruvate + H+ => CO2 + Acetaldehyde
Aldehyde dehydrogenase (EC 1.2.1.3)
  genes: Cagra.0218s0006.1, Cagra.0605s0038.1, Cagra.20869s0008.1, Cagra.3784s0002.1, Cagra.0573s0002.1, Cagra.7167s0001.1
  H2O + NAD + Acetaldehyde => NADH + Acetate + 2 H+
Alcohol dehydrogenase (EC 1.1.1.1)
  genes: Cagra.1013s0033.1, Cagra.2374s0027.1, Cagra.7167s0002.1, Cagra.0157s0014.1, Cagra.5414s0057.1, Cagra.5414s0056.1, Cagra.1211s0009.1, Cagra.5414s0055.1, Cagra.0450s0026.1
  NAD + Ethanol <=> NADH + H+ + Acetaldehyde
Acetolactate synthase large subunit (EC 2.2.1.6)
  genes: Cagra.0134s0005.1
  2 Pyruvate + H+ => CO2 + (S)-2-Acetolactate
  Pyruvate + H+ + 2-Oxobutyrate => CO2 + 2-Aceto-2-hydroxybutanoate
Acetolactate synthase small subunit (EC 2.2.1.6)
  genes: Cagra.1626s0025.1, Cagra.6845s0074.1
  2 Pyruvate + H+ => CO2 + (S)-2-Acetolactate
  Pyruvate + H+ + 2-Oxobutyrate => CO2 + 2-Aceto-2-hydroxybutanoate

Class: Central Carbon

MetaCyc pathways covered: acetyl-CoA biosynthesis III (from citrate); pyruvate fermentation to lactate; pyruvate fermentation to ethanol II